L-valine biosynthesis in Anaeroplasma bactoclasticum

Class: Amino-acid biosynthesis. Proteins placed by automatic annotation (unreviewed entries).

Sub-pathway: L-valine from pyruvate
Step 1 of 4: acetolactate synthase (EC 2.2.1.6). Genes: EI71_01100 (A0A397RNU7), EI71_01093 (A0A397RST4)
  2 pyruvate + H(+) = (2S)-2-acetolactate + CO2 [RHEA:25249]
Step 2 of 4: ketol-acid reductoisomerase (NADP(+)) (EC 1.1.1.86); ketol-acid reductoisomerase [NAD(P)(+)] (EC 1.1.1.383). Genes: ilvC (EI71_01094, A0A397RVY0)
  (2R)-2,3-dihydroxy-3-methylbutanoate + NADP(+) = (2S)-2-acetolactate + NADPH + H(+) [RHEA:22068]
  (2R,3R)-2,3-dihydroxy-3-methylpentanoate + NADP(+) = (S)-2-ethyl-2-hydroxy-3-oxobutanoate + NADPH + H(+) [RHEA:13493]
Step 3 of 4: dihydroxy-acid dehydratase (EC 4.2.1.9). Genes: ilvD (EI71_01099, A0A397RRL4)
  (2R,3R)-2,3-dihydroxy-3-methylpentanoate = (S)-3-methyl-2-oxopentanoate + H2O [RHEA:27694]
  (2R)-2,3-dihydroxy-3-methylbutanoate = 3-methyl-2-oxobutanoate + H2O [RHEA:24809]
Step 4 of 4: branched-chain-amino-acid transaminase (EC 2.6.1.42). Genes: EI71_01540 (A0A397RND3)
  L-isoleucine + 2-oxoglutarate = (S)-3-methyl-2-oxopentanoate + L-glutamate [RHEA:24801]
  L-valine + 2-oxoglutarate = 3-methyl-2-oxobutanoate + L-glutamate [RHEA:24813]
  L-leucine + 2-oxoglutarate = 4-methyl-2-oxopentanoate + L-glutamate [RHEA:18321]
